3',5'-cyclic di-GMP biosynthesis in Pantoea latae

Class: Purine metabolism. Proteins placed by automatic annotation (unreviewed entries).

Member: diguanylate cyclase (EC 2.7.7.65). Genes: B2J69_13890 (A0A1V9DGR0)
  2 GTP = 3',3'-c-di-GMP + 2 diphosphate [RHEA:24898]
